Pentose phosphate pathway - Stomatobaculum sp. F0698
KEGG pathway stom00030
Organism: Stomatobaculum sp. F0698 (Prokaryotes > Bacteria > Clostridia > Stomatobaculum)
The steps and any description are KEGG's general ones. This genome's genes are matched to them by orthology.
Class: Metabolism > Carbohydrate metabolism

Pentose phosphate pathway (Pentose phosphate cycle) (module M00004, partly present)
1) beta-D-Glucose 6-phosphate => D-Glucono-1,5-lactone 6-phosphate. Reaction R02736 or R10907. No gene is listed for this step.
2) D-Glucono-1,5-lactone 6-phosphate => 6-Phospho-D-gluconate. D-Glucono-1,5-lactone 6-phosphate + H2O <=> 6-Phospho-D-gluconate (R02035, EC 3.1.1.31). Catalysed by 6-phosphogluconolactonase: QU660_07970.
3) 6-Phospho-D-gluconate => D-Ribulose 5-phosphate. Reaction R01528 or R10221. No gene is listed for this step.
4) D-Ribulose 5-phosphate <=> D-Xylulose 5-phosphate (R01529, EC 5.1.3.1). Catalysed by ribulose-phosphate 3-epimerase: rpe (QU660_05315).
5) From the product of step 3: D-Ribulose 5-phosphate <=> D-Ribose 5-phosphate. D-Ribose 5-phosphate <=> D-Ribulose 5-phosphate (R01056, EC 5.3.1.6). Catalysed by ribose 5-phosphate isomerase B: rpiB (QU660_09645).
6) D-Ribose 5-phosphate + D-Xylulose 5-phosphate <=> Sedoheptulose 7-phosphate + D-Glyceraldehyde 3-phosphate. Sedoheptulose 7-phosphate + D-Glyceraldehyde 3-phosphate <=> D-Ribose 5-phosphate + D-Xylulose 5-phosphate (R01641, EC 2.2.1.1). Catalysed by transketolase: QU660_04040.
7) Sedoheptulose 7-phosphate + D-Glyceraldehyde 3-phosphate <=> D-Erythrose 4-phosphate + D-Fructose 6-phosphate. Reaction R08575. No gene is listed for this step.
8) D-Erythrose 4-phosphate + D-Xylulose 5-phosphate <=> D-Fructose 6-phosphate + D-Glyceraldehyde 3-phosphate. D-Fructose 6-phosphate + D-Glyceraldehyde 3-phosphate <=> D-Erythrose 4-phosphate + D-Xylulose 5-phosphate (R01067, EC 2.2.1.1). Catalysed by transketolase: QU660_04040.
9) D-Fructose 6-phosphate <=> alpha-D-Glucose 6-phosphate. alpha-D-Glucose 6-phosphate <=> D-Fructose 6-phosphate (R13199, EC 5.3.1.9). Catalysed by glucose-6-phosphate isomerase: QU660_09640.
10) alpha-D-Glucose 6-phosphate <=> beta-D-Glucose 6-phosphate (R02739, EC 5.3.1.9). Catalysed by glucose-6-phosphate isomerase: QU660_09640.

Formaldehyde assimilation, ribulose monophosphate pathway (module M00345, partly present)
1) D-Ribulose 5-phosphate + Formaldehyde <=> D-arabino-Hex-3-ulose 6-phosphate. Reaction R05338. No gene is listed for this step.
2) D-arabino-Hex-3-ulose 6-phosphate <=> D-Fructose 6-phosphate. Reaction R05339. No gene is listed for this step.
3) D-Fructose 6-phosphate => D-Fructose 1,6-bisphosphate. ATP + D-Fructose 6-phosphate <=> ADP + D-Fructose 1,6-bisphosphate (R00756, EC 2.7.1.11). Catalysed by 6-phosphofructokinase 1: pfkA (QU660_02585); ATP-dependent phosphofructokinase / diphosphate-dependent phosphofructokinase: QU660_05715, QU660_08885.
4) D-Fructose 1,6-bisphosphate <=> D-Glyceraldehyde 3-phosphate. D-Fructose 1,6-bisphosphate <=> Glycerone phosphate + D-Glyceraldehyde 3-phosphate (R01068, EC 4.1.2.13). Catalysed by fructose-bisphosphate aldolase, class II: fba (QU660_00285), QU660_03720.

Further reactions
* D-Ribose 5-phosphate <=> 5-Phospho-alpha-D-ribose 1-diphosphate. ATP + D-Ribose 5-phosphate <=> AMP + 5-Phospho-alpha-D-ribose 1-diphosphate (R01049, EC 2.7.6.1). Catalysed by ribose-phosphate pyrophosphokinase: QU660_00115, QU660_04345.
* 2-Dehydro-3-deoxy-D-gluconate => 2-Dehydro-3-deoxy-6-phospho-D-gluconate. ATP + 2-Dehydro-3-deoxy-D-gluconate <=> ADP + 2-Dehydro-3-deoxy-6-phospho-D-gluconate (R01541, EC 2.7.1.45). Catalysed by 2-dehydro-3-deoxygluconokinase: QU660_01610, QU660_05650.
* D-Fructose 6-phosphate <=> D-Fructose 1,6-bisphosphate. Diphosphate + D-Fructose 6-phosphate <=> Orthophosphate + D-Fructose 1,6-bisphosphate (R00764, EC 2.7.1.90). Catalysed by ATP-dependent phosphofructokinase / diphosphate-dependent phosphofructokinase: QU660_05715, QU660_08885.
* D-Fructose 1,6-bisphosphate => D-Fructose 6-phosphate. D-Fructose 1,6-bisphosphate + H2O <=> D-Fructose 6-phosphate + Orthophosphate (R00762, EC 3.1.3.11). Catalysed by fructose-1,6-bisphosphatase III: QU660_06045.
* alpha-D-Glucose 6-phosphate <=> beta-D-Fructose 6-phosphate (R02740, EC 5.3.1.9). Catalysed by glucose-6-phosphate isomerase: QU660_09640.
* alpha-D-Ribose 1-phosphate <=> D-Ribose 5-phosphate (R01057, EC 5.4.2.2). Catalysed by phosphoglucomutase: QU660_00185.

Modules complete in this genome
* PRPP biosynthesis, ribose-5P => PRPP (M00005)
